Glycerophospholipid metabolism in Cognatundibacterium oligocarboniphilum

Class: Membrane lipid metabolism. Proteins placed by automatic annotation (unreviewed entries).

Member: glycerol-3-phosphate dehydrogenase [NAD(P)(+)] (EC 1.1.1.94); glycerol-3-phosphate dehydrogenase (NAD(+)) (EC 1.1.1.8). Genes: gpsA (HV832_01100, A0A850QCA0)
  sn-glycerol 3-phosphate + NAD(+) = dihydroxyacetone phosphate + NADH + H(+) [RHEA:11092]
  sn-glycerol 3-phosphate + NADP(+) = dihydroxyacetone phosphate + NADPH + H(+) [RHEA:11096]
